# Sirt1
Organism: Mus musculus (translated from human by orthology)
Evidence: text mining, prediction, high-throughput screens or automatic expansion of pathway diagrams; not curated as such by hand
Identifier: Q923E4
Protein name: NAD-dependent protein deacetylase sirtuin-1

Text-mined or predicted regulation:
1. Cdk5 (Cyclin-dependent kinase 5) acts on Sirt1 [REACH, RLIMS-P, Sparser; PMID 23968571, 25973386, 27744418, 27991597, 28546854]
2. Dyrk2 (Dual specificity tyrosine-phosphorylation-regulated kinase 2) acts on Sirt1 [REACH, Sparser; PMID 28549174, 29578371]
3. Cdk8 (Cyclin-dependent kinase 8) acts on Sirt1 [Sparser; PMID 27050516]
4. Cdk9 (Cyclin-dependent kinase 9) acts on Sirt1 [Sparser; PMID 34188177]
5. Gsk3b (Glycogen synthase kinase-3 beta) acts on Sirt1 [NetworKIN; PMID 17570479]
6. Mapk14 (Mitogen-activated protein kinase 14) acts on Sirt1 [NetworKIN; PMID 17570479]
7. Mapk9 (Mitogen-activated protein kinase 9) acts on Sirt1 [Sparser; PMID 23542362]
8. Slc2a1 (Solute carrier family 2, facilitated glucose transporter member 1) acts on Sirt1 [Sparser; PMID 20102704]
9. Ywhag (14-3-3 protein gamma) acts on Sirt1 [Sparser; PMID 24360018]
10. Tp53 (Cellular tumor antigen p53) induces transcription of Sirt1 [ExTRI, RegNetwork, TRED, DoRothEA confidence D; PMID 11672522, 15604409, 16441846, 18755897, 19267881, 19649206, 20074560, 20160719, 20470934, 20631301, 20693263, 21920899, 22542455, 22732402, 23313858, 23430617, 23474493, 23492773]
11. Bmal1 (Basic helix-loop-helix ARNT-like protein 1) induces transcription of Sirt1 [ExTRI, GEREDB; PMID 19897060, 24089055, 24442997, 25309798]
12. Nr0b2 (Nuclear receptor subfamily 0 group B member 2) induces transcription of Sirt1 [ExTRI; PMID 20185821, 20375098, 21081708]
13. Bcl6 (B-cell lymphoma 6 protein homolog) induces transcription of Sirt1 [ExTRI; PMID 12402037, 23160044]
14. Bcl11a (BCL11 transcription factor A) induces transcription of Sirt1 [ExTRI; PMID 15639232]
15. Bcl11b (B-cell lymphoma/leukemia 11B) induces transcription of Sirt1 [ExTRI; PMID 12930829]
16. Bclaf1 (Bcl-2-associated transcription factor 1) induces transcription of Sirt1 [ExTRI; PMID 21454709]
17. Cebpg (CCAAT/enhancer-binding protein gamma) induces transcription of Sirt1 [ExTRI; PMID 20157332]
18. Clock (Circadian locomoter output cycles protein kaput) induces transcription of Sirt1 [ExTRI; PMID 24442997]
19. E2f1 (Transcription factor E2F1) induces transcription of Sirt1 [GEREDB; PMID 16892051]
20. Elf1 (ETS-related transcription factor Elf-1) induces transcription of Sirt1 [ExTRI; PMID 21390332]
21. Foxd4 (Forkhead box protein D4) induces transcription of Sirt1 [ExTRI; PMID 23874301]
22. Foxo4 (Forkhead box protein O4) induces transcription of Sirt1 [ExTRI; PMID 21858169]
23. Gata4 (Transcription factor GATA-4) induces transcription of Sirt1 [ExTRI; PMID 22773876]
24. Hes1 (Transcription factor HES-1) induces transcription of Sirt1 [ExTRI; PMID 18829436]
25. Ncoa1 (Nuclear receptor coactivator 1) induces transcription of Sirt1 [ExTRI; PMID 19934264]
26. Ncor1 induces transcription of Sirt1 [ExTRI; PMID 18829436]
27. Neurog2 induces transcription of Sirt1 [ExTRI; PMID 21169561]
28. Nkx2-5 (Homeobox protein Nkx-2.5) induces transcription of Sirt1 [ExTRI; PMID 23744058]
29. Nr1h3 (Oxysterols receptor LXR-alpha) induces transcription of Sirt1 [ExTRI; PMID 22984430]
30. Nr2e1 (Nuclear receptor subfamily 2 group E member 1) induces transcription of Sirt1 [ExTRI; PMID 19555662]
31. Nr4a2 (Nuclear receptor subfamily 4 group A member 2) induces transcription of Sirt1 [ExTRI; PMID 23977047]
32. Nr5a2 induces transcription of Sirt1 [ExTRI; PMID 20375098]
33. Nrf1 (Nuclear respiratory factor 1) induces transcription of Sirt1 [ExTRI; PMID 20816089]
34. Rara (Retinoic acid receptor alpha) induces transcription of Sirt1 [ExTRI; PMID 19934264]
35. Rfx5 (DNA-binding protein Rfx5) induces transcription of Sirt1 [ExTRI; PMID 23079621]
36. Runx1 induces transcription of Sirt1 [ExTRI, PAZAR, DoRothEA confidence D; PMID 21555002]
37. Smad4 (SMAD family member 4) induces transcription of Sirt1 [ExTRI; PMID 23161884]
38. Tal1 (T-cell acute lymphocytic leukemia protein 1 homolog) induces transcription of Sirt1 [ExTRI; PMID 22773876]
39. Thrb (Thyroid hormone receptor beta) induces transcription of Sirt1 [ExTRI; PMID 23922917]
40. Zglp1 (GATA-type zinc finger protein 1) induces transcription of Sirt1 [ExTRI; PMID 22013015]
41. Transcription factors without a cited paper, each regulates transcription of Sirt1: E2f4, Ets1, Foxp1, Stat1, Tfap2c [PAZAR, DoRothEA confidence D]; Egr1 [ENCODE-proximal, PAZAR, DoRothEA confidence D]; Max, Usf1, Usf2 [ENCODE-proximal]; Mitf [HOCOMOCO, PAZAR, DoRothEA confidence C]
42. Phosphorylation at Ser46 by Cdk5 [REACH, RLIMS-P, Sparser; PMID 23968571, 25973386, 27744418, 27991597, 28546854]; Cdk1 [KEA; PMID 17570479]; Slc2a1 [Sparser; PMID 20102704]; Mtor [Sparser; PMID 21471201]; Gsk3b [KEA; PMID 17570479]; Mapk14 [KEA; PMID 17570479]; Tp53 [REACH]
43. Phosphorylation at Thr522 by Dyrk2 [REACH, Sparser; PMID 28549174, 29578371]; Ywhag [Sparser; PMID 24360018]; Cdk8 [Sparser; PMID 27050516]
44. Phosphorylation at Ser532 by Ywhag [Sparser; PMID 24360018]
45. Phosphorylation at Ser683 by Sirt1 [REACH; PMID 26113041, 27689990]